Menaquinone biosynthesis in Nanobdella aerobiophila

Genome GCF_023169545.1 (Other_Archaea); 1 of 12 orthologous groups present.

- MenH, 2-succinyl-6-hydroxy-2,4-cyclohexadiene-1-carboxylate synthase (COG0596; EC 4.2.99.20): MJ2HA_RS01070 (WP_258393419.1, 191 aa)
Not found in this genome: MenF (COG1169), MenD (COG1165), MenC (COG1441), MenE/FadK (COG0318), MenB (COG0447), FadM (COG0824), MenA (COG1575), MqnA (COG1427), Add (COG1816), MtnN (COG0775), MqnD (COG2107)
